EMBL GEMs Marinospirillum insulare DSM 21763: Murein Biosynthesis
Organism: Marinospirillum insulare DSM 21763
12 reactions and 6 genes.
The model file names no subsystems; reactions are grouped by the subsystem or pathway that their identifiers have in BiGG, VMH, KEGG or MetaCyc, so a group may be only a fragment of its pathway.

reaction | equation | compartment | EC | gene rule | PMID
N-Acetylneuraminate pyruvate-lyase | N-Acetyl-D-mannosamine + H2O + Phosphoenolpyruvate -> N-Acetylneuraminate + Phosphate | cytosol | 2.5.1.56 | WP_027850648.1 | -
Murein D,D-carboxypeptidase (murein5p3p) (periplasm) | H2O + Two linked disacharide pentapeptide and tripeptide murein units (uncrosslinked, middle of chain) -> D-Alanine + Two linked disacharide tetrapeptide and tripeptide murein units (uncrosslinked, middle of chain) | periplasm | 3.4.16.4 | WP_036239101.1 | -
Murein polymerizing transglycosylase | 2 Undecaprenyl-diphospho-N-acetylmuramoyl-(N-acetylglucosamine)-L-ala-D-glu-meso-2,6-diaminopimeloyl-D-ala-D-ala [cytosol] -> 2 H+ [cytosol] + 2 Undecaprenyl diphosphate [cytosol] + Two linked disacharide pentapeptide murein units (uncrosslinked, middle of chain) [periplasm] | several | - | WP_027850013.1 or (WP_027850013.1 and WP_027851655.1) | -
Murein crosslinking transpeptidase 1A:(A2pm->D-ala) (periplasm) | Two linked disacharide pentapeptide murein units (uncrosslinked, middle of chain) -> D-Alanine + Two disacharide linked murein units, pentapeptide crosslinked tetrapeptide (A2pm->D-ala) (middle of chain) | periplasm | - | WP_027850013.1 or WP_027850095.1 or WP_036239195.1 | -
Murein D,D-carboxypeptidase (murein5px4p) (periplasm) | H2O + Two disacharide linked murein units, pentapeptide crosslinked tetrapeptide (A2pm->D-ala) (middle of chain) -> D-Alanine + Two disacharide linked murein units, tetrapeptide corsslinked tetrapeptide (A2pm->D-ala) (middle of chain) | periplasm | 3.4.16.4 | WP_036239101.1 | -
Murein crosslinking transpeptidase 1B:(A2pm->A2pm) (periplasm) | Two linked disacharide pentapeptide murein units (uncrosslinked, middle of chain) -> D-Alanyl-D-alanine + Two disacharide linked murein units, pentapeptide corsslinked tripeptide (A2pm->A2pm) (middle of chain) | periplasm | - | WP_027850013.1 | -
Murein L,D-carboxypeptidase (murein5px3p) (periplasm) | H2O + Two disacharide linked murein units, pentapeptide corsslinked tripeptide (A2pm->A2pm) (middle of chain) -> D-Alanyl-D-alanine + Two disacharide linked murein units, tripeptide crosslinked tripeptide (A2pm->A2pm) (middle of chain) | periplasm | 3.4.17.13 | - | -
Murein D,D-carboxypeptidase (murein5p5p) (periplasm) | H2O + Two linked disacharide pentapeptide murein units (uncrosslinked, middle of chain) -> D-Alanine + Two linked disacharide pentapeptide and tetrapeptide murein units (uncrosslinked, middle of chain) | periplasm | 3.4.16.4 | WP_036239101.1 | -
Murein D,D-carboxypeptidase (murein5p4p) (periplasm) | H2O + Two linked disacharide pentapeptide and tetrapeptide murein units (uncrosslinked, middle of chain) -> D-Alanine + Two linked disacharide tetrapeptide murein units (uncrosslinked, middle of chain) | periplasm | 3.4.16.4 | WP_036239101.1 | -
Murein polymerizing transglycosylase 2 (three linked units) | Undecaprenyl-diphospho-N-acetylmuramoyl-(N-acetylglucosamine)-L-ala-D-glu-meso-2,6-diaminopimeloyl-D-ala-D-ala [cytosol] + Two linked disacharide pentapeptide murein units (uncrosslinked, middle of chain) [periplasm] -> H+ [cytosol] + Undecaprenyl diphosphate [cytosol] + Three linked disacharide pentapeptide murein units (uncrosslinked, middle of chain) [periplasm] | several | - | WP_027850013.1 or (WP_027850013.1 and WP_027851655.1) | -
Murein crosslinking transpeptidase 1A:(A2pm->D-ala) (periplasm) | Three linked disacharide pentapeptide murein units (uncrosslinked, middle of chain) -> 2 D-Alanine + Three disacharide linked murein units (pentapeptide crosslinked tetrapeptide (A2pm->D-ala) tetrapeptide corsslinked tetrapeptide (A2pm->D-ala)) (middle of chain) | periplasm | - | WP_027850013.1 or WP_027850095.1 or WP_036239195.1 | -
Murein D,D-carboxypeptidase (murein5px4px4p) (periplasm) | H2O + Three disacharide linked murein units (pentapeptide crosslinked tetrapeptide (A2pm->D-ala) tetrapeptide corsslinked tetrapeptide (A2pm->D-ala)) (middle of chain) -> D-Alanine + Three disacharide linked murein units (tetrapeptide crosslinked tetrapeptide (A2pm->D-ala) & tetrapeptide corsslinked tetrapeptide (A2pm->D-ala)) (middle of chain) | periplasm | 3.4.16.4 | WP_036239101.1 | -

Genes: WP_027850648.1, WP_027850013.1, WP_027850095.1, WP_036239195.1, WP_036239101.1, WP_027851655.1